Pyridoxal phosphate biosynthesis in Vaginimicrobium propionicum Marseille-P3275T

Genome GCF_900155645.1 (Actinomycetota); 5 of 8 orthologous groups present.

- PdxB, 4-phosphoerythronate dehydrogenase (COG1052; EC 1.1.1.290): CZ356_RS03685 (WP_076388752.1, 322 aa)
- dxs, Deoxyxylulose-5-phosphate synthase (COG1154; EC 2.2.1.7): CZ356_RS03465 (WP_076389771.1, 625 aa)
- pdxA, 4-hydroxy-L-threonine phosphate dehydrogenase PdxA (COG1995; EC 1.1.1.262): CZ356_RS06190 (WP_076389150.1, 333 aa)
- pdxK, Pyridoxal/pyridoxine/pyridoxamine kinase (COG2240; EC 2.7.1.35): CZ356_RS02190 (WP_076388340.1, 282 aa)
- pdxH, Pyridoxine/pyridoxamine 5'-phosphate oxidase (COG0259; EC 1.4.3.5): CZ356_RS03265 (WP_076388667.1, 211 aa)
Not found in this genome: pdxJ (COG0854), SNZ1 (COG0214), SNZ2 (COG0311)
